Glycogen metabolism in Strix nigrolineata

Class: Glycan biosynthesis. Proteins placed by automatic annotation (unreviewed entries).

Other members. Genes: Phkb (CICNIG_R04206, A0A7K8UZ40), Phka2 (CICNIG_R05438, A0A7K8VT52)
